EMBL GEMs Bradyrhizobium oligotrophicum S58: Glycine and Serine Metabolism
Organism: Bradyrhizobium oligotrophicum S58
10 reactions and 12 genes.
The model file names no subsystems; reactions are grouped by the subsystem or pathway that their identifiers have in BiGG, VMH, KEGG or MetaCyc, so a group may be only a fragment of its pathway.

reaction | equation | compartment | EC | gene rule | PMID
Alanine glyoxylate aminotransferase  irreversible | L-Alanine + Glyoxylate ⇌ Glycine + Pyruvate | cytosol | 2.6.1.44 | S58_RS02525 | -
Glycine hydroxymethyltransferase, reversible | L-Serine + 5,6,7,8-Tetrahydrofolate ⇌ Glycine + H2O + 5,10-Methylenetetrahydrofolate | cytosol | 2.1.2.1 | glyA | -
D-serine dehydrogenase | NADP+ + D-Serine ⇌ 2-Aminomalonate semialdehyde + H+ + NADPH | cytosol | - | S58_RS01435 | -
L-serine dehydrogenase | NADP+ + L-Serine ⇌ 2-Aminomalonate semialdehyde + H+ + NADPH | cytosol | 1.1.1.276 | S58_RS01435 or S58_RS30595 | -
Glycerate kinase | ATP + (R)-Glycerate → D-Glycerate 2-phosphate + ADP + H+ | cytosol | 2.7.1.31 | S58_RS32605 | -
Phosphoglycerate dehydrogenase | 3-Phospho-D-glycerate + NAD+ → 3-Phosphohydroxypyruvate + H+ + NADH | cytosol | 1.1.1.95 | S58_RS14120 or serA or serA or S58_RS19130 | -
Phosphoserine transaminase | 3-Phosphohydroxypyruvate + L-Glutamate → 2-Oxoglutarate + O-Phospho-L-serine | cytosol | 2.6.1.52 | S58_RS30005 | -
Phosphoserine phosphatase (L-serine) | H2O + O-Phospho-L-serine → Phosphate + L-Serine | cytosol | 3.1.3.3 | serB | -
L-serine deaminase | L-Serine → Ammonium + Pyruvate | cytosol | 4.3.1.19 | S58_RS18180 | -
L-threonine dehydrogenase | NAD+ + L-Threonine → L-2-Amino-3-oxobutanoate + H+ + NADH | cytosol | 1.1.1.103 | S58_RS07185 | -